Porphyrin metabolism - Bacteroides uniformis
KEGG pathway bun00860
Organism: Bacteroides uniformis (Prokaryotes > Bacteria > Bacteroidota > Bacteroides)
Projected from a reference pathway through KEGG orthologs, so not all of it need apply to this organism.
Class: Metabolism > Metabolism of cofactors and vitamins

## Cobalamin biosynthesis, cobyrinate a,c-diamide => cobalamin (module M00122, complete in this genome)
1) Cob(II)yrinate a,c diamide => Adenosyl cobyrinate a,c diamide. 2 ATP + 2 Cob(II)yrinate a,c diamide + [Reduced NADPH---hemoprotein reductase] <=> 2 Triphosphate + 2 Adenosyl cobyrinate a,c diamide + [Oxidized NADPH---hemoprotein reductase] (R12184, EC 2.5.1.17). Catalysed by cob(I)alamin adenosyltransferase: Bun01g_25730, Bun01g_10620.
2) Adenosyl cobyrinate a,c diamide => Adenosyl cobyrinate hexaamide. Adenosyl cobyrinate a,c diamide + 4 L-Glutamine + 4 ATP + 4 H2O <=> Adenosyl cobyrinate hexaamide + 4 L-Glutamate + 4 Orthophosphate + 4 ADP (R05225, EC 6.3.5.10). Catalysed by adenosylcobyric acid synthase: cobQ (Bun01g_25780).
3) Adenosyl cobyrinate hexaamide => Adenosyl cobinamide. ATP + Adenosyl cobyrinate hexaamide + (R)-1-Aminopropan-2-ol <=> ADP + Orthophosphate + Adenosyl cobinamide (R07302, EC 6.3.1.10). Catalysed by adenosylcobinamide-phosphate synthase: cobD (Bun01g_25800).
4) Adenosyl cobinamide => Adenosyl cobinamide phosphate. Adenosyl cobinamide + ATP <=> Adenosyl cobinamide phosphate + ADP (R05221, EC 2.7.1.156). Catalysed by adenosylcobinamide kinase / adenosylcobinamide-phosphate guanylyltransferase: Bun01g_25860. Alternatively: Adenosyl cobinamide + GTP <=> Adenosyl cobinamide phosphate + GDP (R06558, EC 2.7.1.156). Catalysed by adenosylcobinamide kinase / adenosylcobinamide-phosphate guanylyltransferase: Bun01g_25860.
Alternative to steps 3-4: Adenosyl cobyrinate hexaamide => Adenosyl cobinamide phosphate. Adenosyl cobyrinate hexaamide + D-1-Aminopropan-2-ol O-phosphate + ATP <=> Adenosyl cobinamide phosphate + ADP + Orthophosphate (R06529, EC 6.3.1.10). Catalysed by adenosylcobinamide-phosphate synthase: cobD.
5) Adenosyl cobinamide phosphate => Adenosine-GDP-cobinamide. Adenosyl cobinamide phosphate + GTP <=> Adenosine-GDP-cobinamide + Diphosphate (R05222, EC 2.7.7.62). Catalysed by adenosylcobinamide kinase / adenosylcobinamide-phosphate guanylyltransferase: Bun01g_25860.
6) New starting compound: Dimethylbenzimidazole => N1-(5-Phospho-alpha-D-ribosyl)-5,6-dimethylbenzimidazole. Nicotinate D-ribonucleotide + Dimethylbenzimidazole <=> Nicotinate + N1-(5-Phospho-alpha-D-ribosyl)-5,6-dimethylbenzimidazole + H+ (R04148, EC 2.4.2.21). Catalysed by nicotinate-nucleotide--dimethylbenzimidazole phosphoribosyltransferase: cobT (Bun01g_25850).
7) N1-(5-Phospho-alpha-D-ribosyl)-5,6-dimethylbenzimidazole => alpha-Ribazole. N1-(5-Phospho-alpha-D-ribosyl)-5,6-dimethylbenzimidazole + H2O <=> alpha-Ribazole + Orthophosphate (R04594, EC 3.1.3.73). Catalysed by alpha-ribazole phosphatase: Bun01g_25830.
8) Adenosine-GDP-cobinamide + alpha-Ribazole => Cobamide coenzyme. Cobamide coenzyme + GMP <=> Adenosine-GDP-cobinamide + alpha-Ribazole (R05223, EC 2.7.8.26). Catalysed by adenosylcobinamide-GDP ribazoletransferase: cobS (Bun01g_25840).

## Further reactions
Sirohydrochlorin => Cobalt-sirohydrochlorin. Sirohydrochlorin + Cobalt ion <=> Cobalt-sirohydrochlorin + 2 H+ (R05807, EC 4.99.1.3). Catalysed by sirohydrochlorin cobaltochelatase: Bun01g_25530, Bun01g_25600.
Cobalt-sirohydrochlorin => Cobalt-factor III. Cobalt-sirohydrochlorin + S-Adenosyl-L-methionine <=> Cobalt-factor III + S-Adenosyl-L-homocysteine (R05808, EC 2.1.1.151). Catalysed by precorrin-2/cobalt-factor-2 C20-methyltransferase: Bun01g_25380.
Cobalt-precorrin 5B => Cobalt-precorrin 6. Cobalt-precorrin 5B + S-Adenosyl-L-methionine <=> Cobalt-precorrin 6 + S-Adenosyl-L-homocysteine (R07773, EC 2.1.1.195). Catalysed by cobalt-precorrin-5B (C1)-methyltransferase: Bun01g_25480.
Cobalt-dihydro-precorrin 6 => Cobalt-precorrin 7. Cobalt-dihydro-precorrin 6 + S-Adenosyl-L-methionine <=> Cobalt-precorrin 7 + S-Adenosyl-L-homocysteine + CO2 (R07774, EC 2.1.1.196). Catalysed by precorrin-6B C5,15-methyltransferase / cobalt-precorrin-6B C5,C15-methyltransferase: Bun01g_25500.
Cobalt-precorrin 7 => Cobalt-precorrin 8. Cobalt-precorrin 7 + S-Adenosyl-L-methionine <=> Cobalt-precorrin 8 + S-Adenosyl-L-homocysteine (R07775, EC 2.1.1.289). Catalysed by precorrin-6B C5,15-methyltransferase / cobalt-precorrin-6B C5,C15-methyltransferase: Bun01g_25500.
Cobyrinate => Cob(II)yrinate a,c diamide. Cobyrinate + 2 L-Glutamine + 2 ATP + 2 H2O <=> Cob(II)yrinate a,c diamide + 2 L-Glutamate + 2 ADP + 2 Orthophosphate (R05815, EC 6.3.5.11). Catalysed by cobyrinic acid a,c-diamide synthase: Bun01g_25690.
Precorrin 2 => Precorrin 3A. S-Adenosyl-L-methionine + Precorrin 2 <=> S-Adenosyl-L-homocysteine + Precorrin 3A + H+ (R03948, EC 2.1.1.130). Catalysed by precorrin-2/cobalt-factor-2 C20-methyltransferase: Bun01g_25380.
Precorrin 6Y => Precorrin 8X. 2 S-Adenosyl-L-methionine + Precorrin 6Y <=> 2 S-Adenosyl-L-homocysteine + Precorrin 8X + CO2 (R05149, EC 2.1.1.132). Catalysed by precorrin-6B C5,15-methyltransferase / cobalt-precorrin-6B C5,C15-methyltransferase: Bun01g_25500.
Hydrogenobyrinate => Hydrogenobyrinate a,c diamide. Hydrogenobyrinate + 2 L-Glutamine + 2 ATP + 2 H2O <=> Hydrogenobyrinate a,c diamide + 2 Orthophosphate + 2 L-Glutamate + 2 ADP (R05224, EC 6.3.5.9). Catalysed by cobyrinic acid a,c-diamide synthase: Bun01g_25690.
Hydrogenobyrinate a,c diamide => Cob(II)yrinate a,c diamide. Hydrogenobyrinate a,c diamide + Cobalt ion + ATP + H2O <=> Cob(II)yrinate a,c diamide + Orthophosphate + ADP + H+ (R05227, EC 6.6.1.2). Catalysed by cobaltochelatase CobN: Bun01g_25580.
L-Glutamate => L-Glutamyl-tRNA(Glu). tRNA(Glu) + L-Glutamate + ATP <=> L-Glutamyl-tRNA(Glu) + Diphosphate + AMP (R05578, EC 6.1.1.17). Catalysed by glutamyl-tRNA synthetase: gltX (Bun01g_11170).
Hydroxymethylbilane => Uroporphyrinogen III. Hydroxymethylbilane <=> Uroporphyrinogen III + H2O (R03165, EC 4.2.1.75). Catalysed by uroporphyrinogen-III synthase: Bun01g_07290.
Cob(I)yrinate a,c diamide => Adenosyl cobyrinate a,c diamide. Cob(I)yrinate a,c diamide + ATP <=> Adenosyl cobyrinate a,c diamide + Triphosphate (R05220, EC 2.5.1.17). Catalysed by cob(I)alamin adenosyltransferase: Bun01g_25730, Bun01g_10620.
Bilirubin beta-diglucuronide => D-Urobilinogen. Bilirubin beta-diglucuronide + 2 H2O + 3 Reduced acceptor <=> D-Urobilinogen + 2 D-Glucuronate + 3 Acceptor (R04979, EC 3.2.1.31). Catalysed by beta-glucuronidase: uidA (Bun01g_01060).
Cob(I)alamin => Cobamide coenzyme. ATP + Cob(I)alamin <=> Triphosphate + Cobamide coenzyme (R01492, EC 2.5.1.17). Catalysed by cob(I)alamin adenosyltransferase: Bun01g_25730, Bun01g_10620.
L-Threonine O-3-phosphate => D-1-Aminopropan-2-ol O-phosphate. L-Threonine O-3-phosphate <=> D-1-Aminopropan-2-ol O-phosphate + CO2 (R06530, EC 4.1.1.81). Catalysed by threonine-phosphate decarboxylase: Bun01g_25790.
Cobinamide => Adenosyl cobinamide. ATP + Cobinamide <=> Triphosphate + Adenosyl cobinamide (R07268, EC 2.5.1.17). Catalysed by cob(I)alamin adenosyltransferase: Bun01g_25730, Bun01g_10620.

## Modules complete in this genome
Cobalamin biosynthesis, cobyrinate a,c-diamide => cobalamin (M00122)
